Organism: Streptomyces kanasensis. Proteins placed by automatic annotation (unreviewed entries).

Sub-pathway: 2-hydroxy-3-oxobutyl phosphate from D-ribulose 5-phosphate
Step 1 of 1: 3,4-dihydroxy-2-butanone-4-phosphate synthase (EC 4.1.99.12); GTP cyclohydrolase II (EC 3.5.4.25). Genes: ribBA (ATE80_05845, A0A100Y8M2)
  D-ribulose 5-phosphate = (2S)-2-hydroxy-3-oxobutyl phosphate + formate + H(+) [RHEA:18457]
  GTP + 4 H2O = 2,5-diamino-6-hydroxy-4-(5-phosphoribosylamino)-pyrimidine + formate + 2 phosphate + 3 H(+) [RHEA:23704]

Sub-pathway: 5-amino-6-(D-ribitylamino)uracil from GTP
Step 2 of 4: diaminohydroxyphosphoribosylaminopyrimidine deaminase (EC 3.5.4.26); 5-amino-6-(5-phosphoribosylamino)uracil reductase (EC 1.1.1.193). Genes: ATE80_05860 (A0A100Y8R9)
  2,5-diamino-6-hydroxy-4-(5-phosphoribosylamino)-pyrimidine + H2O + H(+) = 5-amino-6-(5-phospho-D-ribosylamino)uracil + NH4(+) [RHEA:21868]
  5-amino-6-(5-phospho-D-ribitylamino)uracil + NADP(+) = 5-amino-6-(5-phospho-D-ribosylamino)uracil + NADPH + H(+) [RHEA:17845]

Sub-pathway: riboflavin from 2-hydroxy-3-oxobutyl phosphate and 5-amino-6-(D-ribitylamino)uracil
Step 1 of 2: 6,7-dimethyl-8-ribityllumazine synthase (EC 2.5.1.78). Genes: ribH (ATE80_05840, A0A117IWR4)
  (2S)-2-hydroxy-3-oxobutyl phosphate + 5-amino-6-(D-ribitylamino)uracil = 6,7-dimethyl-8-(1-D-ribityl)lumazine + phosphate + 2 H2O + H(+) [RHEA:26152]

Pathway: riboflavin biosynthesis (cofactor biosynthesis) in Streptomyces kanasensis.
